A KEGG organism pathway
Organism: Salinispira pacifica (Prokaryotes > Bacteria > Spirochaetota > Salinispira)
Genes are placed on KEGG's reference pathway by orthology. The organism may not use every step.

Reaction sequence 1 (genes listed for only part of it)
Step 1: D-Fructose 6-phosphate <=> D-Mannose 6-phosphate. D-Mannose 6-phosphate <=> D-Fructose 6-phosphate (R00772, EC 5.3.1.8). Catalysed by mannose-6-phosphate isomerase: L21SP2_2442.
Step 2: D-Mannose 6-phosphate <=> D-Mannose 1-phosphate. Reaction R01818. No gene is listed for this step.
Step 3: D-Mannose 1-phosphate => GDP-mannose. GTP + D-Mannose 1-phosphate <=> Diphosphate + GDP-mannose (R00885, EC 2.7.7.13). Catalysed by mannose-1-phosphate guanylyltransferase: L21SP2_3196.

Further reactions
  D-Fructose => D-Fructose 6-phosphate. ATP + D-Fructose <=> ADP + D-Fructose 6-phosphate (R00760, EC 2.7.1.4). Catalysed by fructokinase: L21SP2_0728.
  D-Fructose 6-phosphate => D-Fructose 1,6-bisphosphate. ATP + D-Fructose 6-phosphate <=> ADP + D-Fructose 1,6-bisphosphate (R00756, EC 2.7.1.11). Catalysed by 6-phosphofructokinase 1: L21SP2_0225.
  D-Fructose 6-phosphate <=> D-Fructose 1,6-bisphosphate. Diphosphate + D-Fructose 6-phosphate <=> Orthophosphate + D-Fructose 1,6-bisphosphate (R00764, EC 2.7.1.90). Catalysed by diphosphate-dependent phosphofructokinase: L21SP2_2454.
  D-Fructose 1,6-bisphosphate <=> D-Glyceraldehyde 3-phosphate. D-Fructose 1,6-bisphosphate <=> Glycerone phosphate + D-Glyceraldehyde 3-phosphate (R01068, EC 4.1.2.13). Catalysed by fructose-bisphosphate aldolase, class II: L21SP2_2969.
  D-Glyceraldehyde 3-phosphate <=> Glycerone phosphate (R01015, EC 5.3.1.1). Catalysed by triosephosphate isomerase (TIM): L21SP2_1868.
  D-Fructose 1-phosphate <=> Glycerone phosphate + D-Glyceraldehyde (R02568, EC 4.1.2.13). Catalysed by fructose-bisphosphate aldolase, class II: L21SP2_2969.
  D-Fructose => D-Fructose 1-phosphate. Protein N(pi)-phospho-L-histidine + D-Fructose <=> Protein histidine + D-Fructose 1-phosphate (R03232, EC 2.7.1.202). Catalysed by fructose PTS system EIIA component: L21SP2_1996.
  alpha-D-Glucose <=> D-Fructose (R00878, EC 5.3.1.5). Catalysed by xylose isomerase: L21SP2_2525.

The pathway described above: Fructose and mannose metabolism - Salinispira pacifica
KEGG pathway slr00051
Class: Metabolism > Carbohydrate metabolism
